Lipoprotein biosynthesis (N-acyl transfer) in Xenorhabdus bovienii str. kraussei Quebec

Class: Protein modification. Proteins placed by automatic annotation (unreviewed entries).

Member: apolipoprotein N-acyltransferase (EC 2.3.1.269). Genes: cutE (XBKQ1_2520020, A0A077PGI6)
  N-terminal S-1,2-diacyl-sn-glyceryl-L-cysteinyl-[lipoprotein] + a glycerophospholipid = N-acyl-S-1,2-diacyl-sn-glyceryl-L-cysteinyl-[lipoprotein] + a 2-acyl-sn-glycero-3-phospholipid + H(+) [RHEA:48228]
